Pathway: Sulfoquinovose metabolism - Bordetella sp. H567
KEGG pathway boh00566
Organism: Bordetella sp. H567 (Prokaryotes > Bacteria > Betaproteobacteria > Bordetella)
The steps and any description are KEGG's general ones. This genome's genes are matched to them by orthology.

Reactions:
  Links (S)-3-Sulfolactate and 3-Sulfopyruvate. (S)-3-Sulfolactate + NAD+ <=> 3-Sulfopyruvate + NADH + H+ (R05693, EC 1.1.1.310). Catalysed by (S)-sulfolactate dehydrogenase: AKI39_17275.
  (2R)-3-Sulfolactate <=> 3-Sulfopyruvate. (2R)-3-Sulfolactate + NAD+ <=> 3-Sulfopyruvate + NADH + H+ (R07136, EC 1.1.1.37). Catalysed by malate dehydrogenase: AKI39_17565.
  Links (2R)-3-Sulfolactate and 3-Sulfopyruvate. (2R)-3-Sulfolactate + NADP+ <=> 3-Sulfopyruvate + NADPH + H+ (R07137, EC 1.1.1.338). Catalysed by (2R)-3-sulfolactate dehydrogenase (NADP+): AKI39_17280.
  Links (2R)-3-Sulfolactate and Pyruvate. (2R)-3-Sulfolactate <=> Pyruvate + HSO3- (R07633, EC 4.4.1.24). Catalysed by (2R)-sulfolactate sulfo-lyase subunit alpha: AKI39_17260; (2R)-sulfolactate sulfo-lyase subunit beta: AKI39_17265.
